A KEGG organism pathway
Organism: Thioalkalivibrio versutus (Prokaryotes > Bacteria > other Gammaproteobacteria > Thioalkalivibrio)
The steps and any description are KEGG's general ones. This genome's genes are matched to them by orthology.

Reactions
  L-Tyrosine => L-Tyrosyl-tRNA(Tyr). ATP + L-Tyrosine + tRNA(Tyr) <=> AMP + Diphosphate + L-Tyrosyl-tRNA(Tyr) (R02918, EC 6.1.1.1). Catalysed by tyrosyl-tRNA synthetase: TVD_11910.
  L-Alanine => L-Alanyl-tRNA. ATP + L-Alanine + tRNA(Ala) <=> AMP + Diphosphate + L-Alanyl-tRNA (R03038, EC 6.1.1.7). Catalysed by alanyl-tRNA synthetase: TVD_09190.
  L-Arginine => L-Arginyl-tRNA(Arg). ATP + L-Arginine + tRNA(Arg) <=> AMP + Diphosphate + L-Arginyl-tRNA(Arg) (R03646, EC 6.1.1.19). Catalysed by arginyl-tRNA synthetase: argS (TVD_01590).
  L-Asparaginyl-tRNA(Asn) => L-Aspartyl-tRNA(Asn). L-Asparaginyl-tRNA(Asn) + L-Glutamate + Orthophosphate + ADP <=> L-Aspartyl-tRNA(Asn) + L-Glutamine + ATP + H2O (R04212, EC 6.3.5.6). Catalysed by aspartyl-tRNA(Asn)/glutamyl-tRNA(Gln) amidotransferase subunit A: TVD_12145; aspartyl-tRNA(Asn)/glutamyl-tRNA(Gln) amidotransferase subunit B: gatB (TVD_12140); aspartyl-tRNA(Asn)/glutamyl-tRNA(Gln) amidotransferase subunit C: TVD_12150.
  L-Cysteine => L-Cysteinyl-tRNA(Cys). ATP + L-Cysteine + tRNA(Cys) <=> AMP + Diphosphate + L-Cysteinyl-tRNA(Cys) (R03650, EC 6.1.1.16). Catalysed by cysteinyl-tRNA synthetase: TVD_09780.
  L-Glutamate => L-Glutamyl-tRNA(Gln). ATP + L-Glutamate + tRNA(Gln) <=> AMP + Diphosphate + L-Glutamyl-tRNA(Gln) (R03651, EC 6.1.1.24). Catalysed by nondiscriminating glutamyl-tRNA synthetase: TVD_10800.
  Glutaminyl-tRNA => L-Glutamyl-tRNA(Gln). Glutaminyl-tRNA + L-Glutamate + Orthophosphate + ADP <=> L-Glutamyl-tRNA(Gln) + L-Glutamine + ATP + H2O (R03905, EC 6.3.5.7). Catalysed by aspartyl-tRNA(Asn)/glutamyl-tRNA(Gln) amidotransferase subunit A: TVD_12145; aspartyl-tRNA(Asn)/glutamyl-tRNA(Gln) amidotransferase subunit B: gatB; aspartyl-tRNA(Asn)/glutamyl-tRNA(Gln) amidotransferase subunit C: TVD_12150.
  Glycine => Glycyl-tRNA(Gly). ATP + Glycine + tRNA(Gly) <=> AMP + Diphosphate + Glycyl-tRNA(Gly) (R03654, EC 6.1.1.14). Catalysed by glycyl-tRNA synthetase alpha chain: TVD_13800; glycyl-tRNA synthetase beta chain: glyS (TVD_00005).
  L-Histidine => L-Histidyl-tRNA(His). ATP + L-Histidine + tRNA(His) <=> AMP + Diphosphate + L-Histidyl-tRNA(His) (R03655, EC 6.1.1.21). Catalysed by histidyl-tRNA synthetase: TVD_04930.
  L-Isoleucine => L-Isoleucyl-tRNA(Ile). ATP + L-Isoleucine + tRNA(Ile) <=> AMP + Diphosphate + L-Isoleucyl-tRNA(Ile) (R03656, EC 6.1.1.5). Catalysed by isoleucyl-tRNA synthetase: ileS (TVD_00570).
  L-Leucine => L-Leucyl-tRNA. ATP + L-Leucine + tRNA(Leu) <=> AMP + Diphosphate + L-Leucyl-tRNA (R03657, EC 6.1.1.4). Catalysed by leucyl-tRNA synthetase: leuS (TVD_02540).
  L-Lysine => L-Lysyl-tRNA. ATP + L-Lysine + tRNA(Lys) <=> AMP + Diphosphate + L-Lysyl-tRNA (R03658, EC 6.1.1.6). Catalysed by lysyl-tRNA synthetase, class II: TVD_05335.
  L-Methionine => L-Methionyl-tRNA. ATP + L-Methionine + tRNA(Met) <=> AMP + Diphosphate + L-Methionyl-tRNA (R03659, EC 6.1.1.10). Catalysed by methionyl-tRNA synthetase: metG (TVD_04620).
  L-Methionyl-tRNA + 10-Formyltetrahydrofolate <=> Tetrahydrofolate + N-Formylmethionyl-tRNA (R03940, EC 2.1.2.9). Catalysed by methionyl-tRNA formyltransferase: TVD_01285.
  L-Phenylalanine => L-Phenylalanyl-tRNA(Phe). ATP + L-Phenylalanine + tRNA(Phe) <=> AMP + Diphosphate + L-Phenylalanyl-tRNA(Phe) (R03660, EC 6.1.1.20). Catalysed by phenylalanyl-tRNA synthetase alpha chain: TVD_07965; phenylalanyl-tRNA synthetase beta chain: TVD_07960.
  L-Proline => L-Prolyl-tRNA(Pro). ATP + L-Proline + tRNA(Pro) <=> AMP + Diphosphate + L-Prolyl-tRNA(Pro) (R03661, EC 6.1.1.15). Catalysed by prolyl-tRNA synthetase: TVD_10080.
  L-Serine => L-Seryl-tRNA(Ser). ATP + L-Serine + tRNA(Ser) <=> AMP + Diphosphate + L-Seryl-tRNA(Ser) (R03662, EC 6.1.1.11). Catalysed by seryl-tRNA synthetase: TVD_07470.
  L-Threonine => L-Threonyl-tRNA(Thr). ATP + L-Threonine + tRNA(Thr) <=> AMP + Diphosphate + L-Threonyl-tRNA(Thr) (R03663, EC 6.1.1.3). Catalysed by threonyl-tRNA synthetase: TVD_07985.
  L-Tryptophan => L-Tryptophanyl-tRNA(Trp). ATP + L-Tryptophan + tRNA(Trp) <=> AMP + Diphosphate + L-Tryptophanyl-tRNA(Trp) (R03664, EC 6.1.1.2). Catalysed by tryptophanyl-tRNA synthetase: TVD_09650.
  L-Valine => L-Valyl-tRNA(Val). ATP + L-Valine + tRNA(Val) <=> AMP + Diphosphate + L-Valyl-tRNA(Val) (R03665, EC 6.1.1.9). Catalysed by valyl-tRNA synthetase: TVD_11500.
  L-Aspartate => L-Aspartyl-tRNA(Asp). tRNA(Asp) + L-Aspartate + ATP <=> L-Aspartyl-tRNA(Asp) + Diphosphate + AMP (R05577, EC 6.1.1.12). Catalysed by aspartyl-tRNA synthetase: TVD_10020.
  L-Glutamate => L-Glutamyl-tRNA(Glu). tRNA(Glu) + L-Glutamate + ATP <=> L-Glutamyl-tRNA(Glu) + Diphosphate + AMP (R05578, EC 6.1.1.17, 6.1.1.24). Catalysed by glutamyl-tRNA synthetase: TVD_04790; nondiscriminating glutamyl-tRNA synthetase: TVD_10800.
  L-Serine => L-Seryl-tRNA(Sec). ATP + L-Serine + tRNA(Sec) <=> AMP + Diphosphate + L-Seryl-tRNA(Sec) (R08218, EC 6.1.1.11). Catalysed by seryl-tRNA synthetase: TVD_07470.

Other genes on the map
  TVD_04795: tRNA-Ala [K14218]
  TVD_08330: tRNA-Ala [K14218]
  TVD_11895: tRNA-Ala [K14218]
  TVD_06895: tRNA-Arg [K14219]
  TVD_07610: tRNA-Arg [K14219]
  TVD_10775: tRNA-Arg [K14219]
  TVD_10780: tRNA-Arg [K14219]
  TVD_12905: tRNA-Arg [K14219]
  TVD_06640: tRNA-Asn [K14220]
  TVD_10320: tRNA-Asp [K14221]
  TVD_08490: tRNA-Cys [K14222]
  TVD_11150: tRNA-Gln [K14223]
  TVD_12085: tRNA-Gln [K14223]
  TVD_04805: tRNA-Glu [K14224]
  TVD_00075: tRNA-Gly [K14225]
  TVD_02275: tRNA-Gly [K14225]
  TVD_08495: tRNA-Gly [K14225]
  TVD_10690: tRNA-His [K14226]
  TVD_11900: tRNA-Ile [K14227]
  TVD_03580: tRNA-Leu [K14228]
  TVD_05615: tRNA-Leu [K14228]
  TVD_06855: tRNA-Leu [K14228]
  TVD_10355: tRNA-Leu [K14228]
  TVD_10880: tRNA-Leu [K14228]
  TVD_10360: tRNA-Lys [K14229]
  TVD_10685: tRNA-Lys [K14229]
  TVD_01740: tRNA-Met [K14230]
  TVD_03660: tRNA-Met [K14230]
  TVD_12445: tRNA-Met [K14230]
  TVD_00185: tRNA-Phe [K14231]
  TVD_03145: tRNA-Pro [K14232]
  TVD_07945: tRNA-Pro [K14232]
  TVD_10785: tRNA-Pro [K14232]
  TVD_07400: tRNA-Ser [K14233]
  TVD_07410: tRNA-Ser [K14233]
  TVD_09175: tRNA-Ser [K14233]
  TVD_09565: tRNA-Ser [K14233]
  TVD_00085: tRNA-Thr [K14234]
  TVD_02280: tRNA-Thr [K14234]
  TVD_05610: tRNA-Thr [K14234]
  TVD_02290: tRNA-Trp [K14235]
  TVD_02270: tRNA-Tyr [K14236]
  TVD_06185: tRNA-Val [K14237]
  TVD_07405: tRNA-Val [K14237]
  TVD_10325: tRNA-Val [K14237]

This pathway is Aminoacyl-tRNA biosynthesis - Thioalkalivibrio versutus.
KEGG pathway tvr00970
Class: Genetic Information Processing > Translation
